Organism: Frateuria aurantia DSM 6220. Proteins placed by automatic annotation (unreviewed entries).

Sub-pathway: 5-phospho-alpha-D-ribose 1-diphosphate from D-ribose 5-phosphate (route I)
Step 1 of 1: ribose-phosphate diphosphokinase (EC 2.7.6.1). Genes: prs (Fraau_0601, H8L5C3)
  D-ribose 5-phosphate + ATP = 5-phospho-alpha-D-ribose 1-diphosphate + AMP + H(+) [RHEA:15609]

Pathway: 5-phospho-alpha-D-ribose 1-diphosphate biosynthesis (metabolic intermediate biosynthesis) in Frateuria aurantia DSM 6220.
